Organism: Lates calcarifer. Proteins placed by automatic annotation (unreviewed entries).

Member: cholesterol monooxygenase (side-chain-cleaving) (EC 1.14.15.6). Genes: CYP11A1 (A0A4W6DHE4)
  6 reduced [adrenodoxin] + cholesterol + 3 O2 + 6 H(+) = 4-methylpentanal + pregnenolone + 6 oxidized [adrenodoxin] + 4 H2O [RHEA:35739]

Pathway: C21-steroid hormone metabolism (lipid metabolism) in Lates calcarifer.
